Receptor: IL2RA
Organism: Gallus gallus

Ligands in cell-cell communication lists:
- IL2: listed by ConnectomeDB2025; inferred from the human pair; PMID 1500859, 2487683, 3108674